Organism: Cucumis sativus
Source: MapMan bin assignment (MapMan store resource 536)

Genes assigned to this bin (1):
- csav3_6g009540

MapMan bin: RNA biosynthesis > transcriptional regulation > transcription factor (SAP)
Identifier: 15.5.45
Parent bin: RNA biosynthesis > transcriptional regulation
